Proteasomal Pup-dependent pathway in Asanoa hainanensis

Class: Protein degradation. Proteins placed by automatic annotation (unreviewed entries).

Other members. Genes: pup (SAMN05421812_1114, A0A239NUG0), prcB (SAMN05421812_1113, A0A239NUT8), prcA (SAMN05421812_1112, A0A239NWH7)
